Organism: Neoroseomonas alkaliterrae. Proteins placed by automatic annotation (unreviewed entries).

Sub-pathway: N-formimidoyl-L-glutamate from L-histidine
Step 1 of 3: histidine ammonia-lyase (EC 4.3.1.3). Genes: hutH (FHS88_000118, A0A840XHS8)
  L-histidine = trans-urocanate + NH4(+) [RHEA:21232]
Step 2 of 3: urocanate hydratase (EC 4.2.1.49). Genes: hutU (FHS88_000117, A0A840XV31)
  4-imidazolone-5-propanoate = trans-urocanate + H2O [RHEA:13101]
Step 3 of 3: imidazolonepropionase (EC 3.5.2.7). Genes: hutI (FHS88_000119, A0A840XMQ0)
  4-imidazolone-5-propanoate + H2O = N-formimidoyl-L-glutamate [RHEA:23660]

Pathway: L-histidine degradation into L-glutamate (amino-acid degradation) in Neoroseomonas alkaliterrae.
